L-arginine degradation via ADI pathway in Actinomyces massiliensis F0489

Class: Amino-acid degradation. Proteins placed by automatic annotation (unreviewed entries).

Sub-pathway: carbamoyl phosphate from L-arginine
Step 1 of 2: arginine deiminase (EC 3.5.3.6). Genes: arcA (HMPREF1318_3038, J0NNG2)
  L-arginine + H2O = L-citrulline + NH4(+) [RHEA:19597]
